Organism: Lotus japonicus
Source: MapMan bin assignment (MapMan store resource 543)

Regulatory protein (2):
lotjagi3g1v0342300 lotjagi3g1v0346000

Regulatory protein (1):
lotjagi3g1v0316000

G-protein-coupled receptor-like regulator (3):
lotjagi5g1v0071300, lotjagi6g1v0032700, lotjagi1g1v0696300

MapMan bin: Cell wall organisation > cellulose > cellulose synthase complex (CSC) > CSC trafficking
Identifier: 21.1.1.3
Parent bin: Cell wall organisation > cellulose > cellulose synthase complex (CSC)
Child terms with annotated genes: Cell wall organisation > cellulose > cellulose synthase complex (CSC) > CSC trafficking > regulatory protein (SHOU4) (2); Cell wall organisation > cellulose > cellulose synthase complex (CSC) > CSC trafficking > regulatory protein (PATROL1) (1); Cell wall organisation > cellulose > cellulose synthase complex (CSC) > CSC trafficking > G-protein-coupled receptor-like regulator (7TM) (3)
